One subsystem of phaeogem Pelvetia canaliculata, a genome-scale metabolic model of Pelvetia canaliculata: 4 reactions and 5 genes.

reaction | equation | compartment | EC | gene rule | PMID
RXN-20786 | H2O + UDP-2-N-[(3R)-3-hydroxydodecanoyl]-3-O-[(3R)-3-hydroxydecanoyl]-α-D-glucosamine => lipid X (P. putida) + UMP + 2 H+ | cytosol | - | P_canaliculata_contig153233_6692_1 | -
RXN-20785 | lipid X (P. putida) + UDP-2-N-[(3R)-3-hydroxydodecanoyl]-3-O-[(3R)-3-hydroxydecanoyl]-α-D-glucosamine => lipid A disaccharide (P. putida) + UDP + H+ | cytosol | - | P_canaliculata_contig125924_3399_1 | -
RXN-20789 | UDP-N-acetyl-α-D-glucosamine + a (3R)-3-hydroxydecanoyl-[acp] => UDP-3-O-[(3R)-3-hydroxydecanoyl]-N-acetyl-α-D-glucosamine + a soluble [acyl-carrier protein] | cytosol | - | (P_canaliculata_contig144279_5673_1) or (P_canaliculata_contig134797_4467_1) | -
RXN-20788 | UDP-3-O-[(3R)-3-hydroxydecanoyl]-N-acetyl-α-D-glucosamine + H2O => acetate + UDP-3-O-[(3R)-3-hydroxydecanoyl]-α-D-glucosamine | cytosol | - | P_canaliculata_contig90339_22962_1 | -

Subsystem: lipid IVA biosynthesis (P. putida)